Organism: Ostreococcus lucimarinus
Source: MapMan bin assignment (Mercator4 X4, Ensembl Plants 39)

Genes assigned to this bin (1):
- OSTLU_29999 (predicted protein)

MapMan bin: Protein biosynthesis > cytosolic ribosome > small subunit (SSU) > SSU processome > pre-40S subunit nuclear export > Ltv1 export factor
Identifier: 17.1.2.2.22.1
Parent bin: Protein biosynthesis > cytosolic ribosome > small subunit (SSU) > SSU processome > pre-40S subunit nuclear export
